Pathway: Selenocompound metabolism - Pantoea ananatis PA13
KEGG pathway paq00450
Organism: Pantoea ananatis PA13 (Prokaryotes > Bacteria > Enterobacteria > Pantoea)
Derived from the reference map by orthology, which does not show that the pathway is active here.
Class: Metabolism > Metabolism of other amino acids

Reactions:
L-Selenocysteine => L-Alanine + Hydrogen selenide. L-Selenocysteine + Reduced acceptor <=> Hydrogen selenide + L-Alanine + Acceptor (R03599, EC 4.4.1.16). Catalysed by cysteine desulfurase / selenocysteine lyase: PAGR_g2390.
L-Seryl-tRNA(Sec) + Selenophosphoric acid => L-Selenocysteinyl-tRNA(Sec). L-Seryl-tRNA(Sec) + Selenophosphoric acid <=> L-Selenocysteinyl-tRNA(Sec) + Orthophosphate (R08219, EC 2.9.1.1). Catalysed by L-seryl-tRNA(Ser) seleniumtransferase: PAGR_g0550.
Selenate => Adenylyl selenate. ATP + Selenate <=> Diphosphate + Adenylyl selenate (R04929, EC 2.7.7.4). Catalysed by sulfate adenylyltransferase subunit 1: PAGR_g0983; sulfate adenylyltransferase subunit 2: PAGR_g0982.
L-Selenocysteine => L-Selenocystathionine. O-Phosphorylhomoserine + L-Selenocysteine <=> L-Selenocystathionine + Orthophosphate (R04944, EC 2.5.1.48). Catalysed by cystathionine gamma-synthase: PAGR_g0184.
L-Selenocystathionine => Selenohomocysteine. L-Selenocystathionine + H2O <=> Selenohomocysteine + Ammonia + Pyruvate (R04941, EC 4.4.1.13). Catalysed by cysteine-S-conjugate beta-lyase: PAGR_g0727.
Selenohomocysteine => L-Selenomethionine. Selenohomocysteine + 5-Methyltetrahydropteroyltri-L-glutamate <=> L-Selenomethionine + Tetrahydropteroyltri-L-glutamate (R09365, EC 2.1.1.13, 2.1.1.14). Catalysed by 5-methyltetrahydrofolate--homocysteine methyltransferase: PAGR_g4034; 5-methyltetrahydropteroyltriglutamate--homocysteine methyltransferase: PAGR_g2516, PAGR_g4092.
L-Selenomethionine => Methaneselenol. L-Selenomethionine + H2O <=> Methaneselenol + Ammonia + 2-Oxobutanoate (R04770, EC 4.4.1.11). Catalysed by methionine-gamma-lyase: PAGR_g3439.
L-Selenomethionine => Selenomethionyl-tRNA(Met). ATP + L-Selenomethionine + tRNA(Met) <=> AMP + Diphosphate + Selenomethionyl-tRNA(Met) (R04773, EC 6.1.1.10). Catalysed by methionyl-tRNA synthetase: PAGR_g1496.
L-Selenocysteine => L-Selenocystathionine. O-Succinyl-L-homoserine + L-Selenocysteine <=> L-Selenocystathionine + Succinate (R04946, EC 2.5.1.48). Catalysed by cystathionine gamma-synthase: PAGR_g0184.
Selenite => Hydrogen selenide. Hydrogen selenide + 3 NADP+ + 3 H2O <=> Selenite + 3 NADPH + 5 H+ (R03596, EC 1.8.1.9). Catalysed by thioredoxin reductase (NADPH): PAGR_g2808.
Methylselenic acid => Methaneselenol. 2 NADPH + 2 H+ + Methylselenic acid <=> 2 NADP+ + 2 H2O + Methaneselenol (R09372, EC 1.8.1.9). Catalysed by thioredoxin reductase (NADPH): PAGR_g2808.

Other genes on the map:
PAGR_g1880: putative aminotransferase
